GDP-L-fucose biosynthesis via de novo pathway in Catharus ustulatus

Class: Nucleotide-sugar biosynthesis. Proteins placed by automatic annotation (unreviewed entries).

Sub-pathway: GDP-L-fucose from GDP-alpha-D-mannose
Step 1 of 2: GDP-mannose 4,6-dehydratase (EC 4.2.1.47). Genes: GMDS (A0A8C3TP81)
  GDP-alpha-D-mannose = GDP-4-dehydro-alpha-D-rhamnose + H2O [RHEA:23820]

Not placed at a step:
Other members. Genes: GFUS (A0A8C3U2U6)
